Organism: Sphingobacterium olei. Proteins placed by automatic annotation (unreviewed entries).

Sub-pathway: 3-deoxy-D-manno-octulosonate from D-ribulose 5-phosphate
Step 2 of 3: 3-deoxy-8-phosphooctulonate synthase (EC 2.5.1.55). Genes: FAZ15_03915 (A0A4U0P7H0)
  D-arabinose 5-phosphate + phosphoenolpyruvate + H2O = 3-deoxy-alpha-D-manno-2-octulosonate-8-phosphate + phosphate [RHEA:14053]

Pathway: 3-deoxy-D-manno-octulosonate biosynthesis (carbohydrate biosynthesis) in Sphingobacterium olei.
